Fatty acids biosynthesis in Allofrancisella guangzhouensis 08HL01032

Genome GCF_000815225.1 (Gammaproteobacteria); 15 of 15 orthologous groups present.

- AccA, Acetyl-CoA carboxylase alpha subunit (COG0825; EC 6.4.1.2): SD28_RS03155 (WP_039124019.1, 314 aa)
- AccB, Biotin carboxyl carrier protein (COG0511): SD28_RS07045 (WP_039125410.1, 160 aa)
- AccC, Biotin carboxylase (COG0439; EC 6.3.4.14): SD28_RS03270 (WP_039124070.1, 421 aa), SD28_RS03280 (WP_039124074.1, 233 aa), SD28_RS04610 (WP_039124549.1, 401 aa), SD28_RS07050 (WP_039125413.1, 451 aa)
- AccD, Acetyl-CoA carboxylase beta subunit (COG0777; EC 6.4.1.2): SD28_RS02460 (WP_039123726.1, 301 aa)
- FabD, Malonyl CoA-acyl carrier protein transacylase (COG0331; EC 2.3.1.39): SD28_RS06040 (WP_039125077.1, 308 aa)
- FabH, 3-oxoacyl-[acyl-carrier-protein] synthase III (COG0332; EC 2.3.1.41;EC 2.3.1.180): SD28_RS06045 (WP_039125079.1, 323 aa)
- FabG, 3-oxoacyl-[acyl-carrier-protein] reductase (COG1028; EC 1.1.1.100): SD28_RS03255 (WP_039124063.1, 234 aa), SD28_RS05145 (WP_039124774.1, 260 aa), SD28_RS05920 (WP_039125038.1, 287 aa), SD28_RS06035 (WP_039125075.1, 247 aa)
- FabA, 3-hydroxymyristoyl/3-hydroxydecanoyl-[acyl carrier protein] dehydratase (COG0764; EC 4.2.1.59): SD28_RS03375 (WP_039124092.1, 163 aa)
- FabI, Enoyl-[acyl-carrier-protein] reductase (COG0623; EC 1.3.1.9): SD28_RS03865 (WP_039124273.1, 260 aa)
- FabB, 3-oxoacyl-[acyl-carrier-protein] synthase (COG0304; EC 2.3.1.41): SD28_RS06025 (WP_039125072.1, 419 aa)
- PaaJ, Acetyl-CoA acetyltransferase (COG0183; EC 2.3.1.9): SD28_RS06835 (WP_039125337.1, 395 aa)
- FadB, 3-hydroxyacyl-CoA dehydrogenase (COG1250; EC 1.1.1.35): SD28_RS06830 (WP_039125335.1, 900 aa)
- CaiD, Enoyl-CoA hydratase/carnithine racemase (COG1024; EC 4.2.1.17;EC 4.2.1.149): SD28_RS06830 (WP_039125335.1, 900 aa)
- CaiA, Acyl-CoA dehydrogenase (COG1960; EC 1.3.99.-): SD28_RS06825 (WP_039125885.1, 747 aa)
- AcpP, Acyl carrier protein (COG0236): SD28_RS06030 (WP_035719877.1, 80 aa)
